Organism: Xenopus tropicalis

Inferred computationally, by protein orthology, from the curated human pathway; names of forms and residue numbers follow that pathway's proteins.

Steps, following the curated links (steps without a link are placed after those that make their inputs):

1. CDC42 binds GNB/GNG:PAK1:ARHGEF6 complex
CDC42 + G-protein beta-gamma complex:Active PAK1:ARHGEF6 → G-protein beta-gamma complex:PAK1:ARHGEF6:CDC42
Takes place in: plasma membrane
Where:
  G-protein beta-gamma complex:Active PAK1:ARHGEF6 = complex of G-protein beta-gamma complex, Active PAK1:ARHGEF6
  G-protein beta-gamma complex = complex of G-protein gamma subunit, GNB
  G-protein gamma subunit = any of GNG3, GNG4, GNG7, GNGT2, GNG10, gngt1, GNG12
  GNB = any of GNB1, GNB3, GNB4, Homologues of GNB5
  Homologues of GNB5 = any of GNB5
  Active PAK1:ARHGEF6 = complex of ARHGEF6, PAK1
  G-protein beta-gamma complex:PAK1:ARHGEF6:CDC42 = complex of CDC42, G-protein beta-gamma complex:Active PAK1:ARHGEF6
Evidence (PubMed): 12887923
Next: step 2

2. CDC42 in GNB/GNG:PAK1:ARHGEF6:CDC42 is activated
G-protein beta-gamma complex:PAK1:ARHGEF6:CDC42 → G-protein beta-gamma complex:Active PAK1:ARHGEF6:Active CDC42
Takes place in: plasma membrane
Enzyme or catalyst: G-protein beta-gamma complex:PAK1:ARHGEF6:CDC42, guanyl-nucleotide exchange factor activity (active unit: ARHGEF6)
Where:
  G-protein beta-gamma complex:Active PAK1:ARHGEF6:Active CDC42 = complex of CDC42:GTP, G-protein beta-gamma complex:Active PAK1:ARHGEF6
  CDC42:GTP = complex of CDC42, GTP
Evidence (PubMed): 12887923
Next: step 3

3. PAK1 in GNB/GNG:PAK1:ARHGEF6:Active CDC42 is activated
G-protein beta-gamma complex:Active PAK1:ARHGEF6:Active CDC42 → G-protein beta-gamma complex:Active PAK1:ARHGEF6:Active CDC42
Takes place in: plasma membrane
Evidence (PubMed): 12887923

4. PAK1 binds ARHGEF6
ARHGEF6 + PAK1 → Active PAK1:ARHGEF6
Takes place in: cytosol
Evidence (PubMed): 12887923

Genes (14): A0A6I8PNV7, arhgef6, cdc42, gnb1, gnb3, gnb4, gnb5, gng10, gng12, gng3, gng4, gng7, gngt1, pak1

These steps make up the pathway: G beta:gamma signalling through CDC42
Reactome R-XTR-8964616

Parent pathway: G-protein beta:gamma signalling

Evidence (PubMed): 12887923